Benzoate degradation - Streptomyces cadmiisoli
KEGG pathway scad00362
Organism: Streptomyces cadmiisoli (Prokaryotes > Bacteria > Actinomycetota > Streptomyces)
Projected from a reference pathway through KEGG orthologs, so not all of it need apply to this organism.
Class: Metabolism > Xenobiotics biodegradation and metabolism

[Reactions]
* 2-Oxo-2,3-dihydrofuran-5-acetate => 3-Oxoadipate. 2-Oxo-2,3-dihydrofuran-5-acetate + H2O <=> 3-Oxoadipate (R02991, EC 3.1.1.24). Catalysed by 3-oxoadipate enol-lactonase / 4-carboxymuconolactone decarboxylase: pcaD (DN051_08800), pcaC (DN051_09875).
* Cyclohexane-1-carboxylate => trans-4-Hydroxycyclohexanecarboxylate. Cyclohexane-1-carboxylate + 2 Reduced ferredoxin + Oxygen + 2 H+ <=> trans-4-Hydroxycyclohexanecarboxylate + 2 Oxidized ferredoxin + H2O (R13327, EC 1.14.15.40). Catalysed by 3-phenylpropionate/trans-cinnamate dioxygenase ferredoxin reductase component: DN051_04795, DN051_26130, DN051_27860, DN051_36865.
* 2-Hydroxy-2,4-pentadienoate => 4-Hydroxy-2-oxopentanoate. 2-Hydroxy-2,4-pentadienoate + H2O <=> 4-Hydroxy-2-oxopentanoate (R02601, EC 4.2.1.80). Catalysed by 2-keto-4-pentenoate hydratase: DN051_00510, DN051_40300.
* 4-Hydroxy-2-oxopentanoate => Acetaldehyde + Pyruvate. Acetaldehyde + Pyruvate <=> 4-Hydroxy-2-oxopentanoate (R00750, EC 4.1.3.39). Catalysed by 4-hydroxy 2-oxovalerate aldolase: dmpG (DN051_00520), dmpG (DN051_40290).
* Acetaldehyde <=> Acetyl-CoA. Acetaldehyde + CoA + NAD+ <=> Acetyl-CoA + NADH + H+ (R00228, EC 1.2.1.10). Catalysed by acetaldehyde dehydrogenase: DN051_00515, DN051_40295.
* Benzene-1,2,4-triol => 3-Hydroxy-cis,cis-muconate. Benzene-1,2,4-triol + Oxygen <=> 3-Hydroxy-cis,cis-muconate (R04061, EC 1.13.11.37). Catalysed by hydroxyquinol 1,2-dioxygenase: DN051_35325.
* 2-Maleylacetate => 3-Oxoadipate. 3-Oxoadipate + NAD+ <=> 2-Maleylacetate + NADH + H+ (R02988, EC 1.3.1.32). Catalysed by maleylacetate reductase: DN051_35320, DN051_43515.
* 3-Oxoadipyl-CoA => Succinyl-CoA + Acetyl-CoA. Succinyl-CoA + Acetyl-CoA <=> CoA + 3-Oxoadipyl-CoA (R00829, EC 2.3.1.16). Catalysed by acetyl-CoA acyltransferase: DN051_01775, DN051_10795, DN051_26750, DN051_28310, DN051_32200.
* 2-Maleylacetate => 3-Oxoadipate. 3-Oxoadipate + NADP+ <=> 2-Maleylacetate + NADPH + H+ (R02989, EC 1.3.1.32). Catalysed by maleylacetate reductase: DN051_35320, DN051_43515.
* 3,4-Dihydroxybenzoate => 3-Carboxy-cis,cis-muconate. 3,4-Dihydroxybenzoate + Oxygen <=> 3-Carboxy-cis,cis-muconate (R01631, EC 1.13.11.3). Catalysed by protocatechuate 3,4-dioxygenase, alpha subunit: pcaG (DN051_08790); protocatechuate 3,4-dioxygenase, beta subunit: pcaH (DN051_08785).
* 3-Carboxy-cis,cis-muconate => 2-Carboxy-2,5-dihydro-5-oxofuran-2-acetate. 2-Carboxy-2,5-dihydro-5-oxofuran-2-acetate <=> 3-Carboxy-cis,cis-muconate (R03307, EC 5.5.1.2). Catalysed by 3-carboxy-cis,cis-muconate cycloisomerase: pcaB (DN051_08795).
* 2-Carboxy-2,5-dihydro-5-oxofuran-2-acetate <=> 2-Oxo-2,3-dihydrofuran-5-acetate. 2-Carboxy-2,5-dihydro-5-oxofuran-2-acetate <=> 2-Oxo-2,3-dihydrofuran-5-acetate + CO2 (R03470, EC 4.1.1.44). Catalysed by 3-oxoadipate enol-lactonase / 4-carboxymuconolactone decarboxylase: pcaD, pcaC.
* 3,4-Dihydroxybenzoate => 4-Carboxy-2-hydroxymuconate semialdehyde. 3,4-Dihydroxybenzoate + Oxygen <=> 4-Carboxy-2-hydroxymuconate semialdehyde (R01632, EC 1.13.11.8). Catalysed by protocatechuate 4,5-dioxygenase, beta chain: DN051_04005.
* Parapyruvate => Pyruvate. Parapyruvate <=> 2 Pyruvate (R00008, EC 4.1.3.17). Catalysed by 4-hydroxy-4-methyl-2-oxoglutarate aldolase: DN051_04625.
* 4-Hydroxybenzoate <=> 3,4-Dihydroxybenzoate. 4-Hydroxybenzoate + Oxygen + NADPH + H+ <=> 3,4-Dihydroxybenzoate + NADP+ + H2O (R01298, EC 1.14.13.2). Catalysed by p-hydroxybenzoate 3-monooxygenase: DN051_23190, DN051_32495.
* 4-Hydroxybenzoyl-CoA => 4-Hydroxybenzoate. 4-Hydroxybenzoyl-CoA + H2O <=> 4-Hydroxybenzoate + CoA (R01301, EC 3.1.2.23). Catalysed by 4-hydroxybenzoyl-CoA thioesterase: DN051_01380.
* 3-Hydroxypimeloyl-CoA => 3-Oxopimeloyl-CoA. 3-Hydroxypimeloyl-CoA + NAD+ <=> 3-Oxopimeloyl-CoA + NADH + H+ (R05305, EC 1.1.1.35). Catalysed by 3-hydroxyacyl-CoA dehydrogenase / enoyl-CoA hydratase / 3-hydroxybutyryl-CoA epimerase: DN051_08650.
* 3-Oxopimeloyl-CoA => Glutaryl-CoA. 3-Oxopimeloyl-CoA + CoA <=> Glutaryl-CoA + Acetyl-CoA (R05586, EC 2.3.1.16). Catalysed by acetyl-CoA acyltransferase: DN051_01775, DN051_10795, DN051_26750, DN051_28310, DN051_32200.
* Glutaryl-CoA => Crotonoyl-CoA. Glutaryl-CoA + Electron-transferring flavoprotein <=> Crotonoyl-CoA + Reduced electron-transferring flavoprotein + CO2 (R02488, EC 1.3.8.6). Catalysed by glutaryl-CoA dehydrogenase: DN051_29875.
* Crotonoyl-CoA => (S)-3-Hydroxybutanoyl-CoA. (S)-3-Hydroxybutanoyl-CoA <=> Crotonoyl-CoA + H2O (R03026, EC 4.2.1.17). Catalysed by enoyl-CoA hydratase: DN051_12960; 3-hydroxyacyl-CoA dehydrogenase / enoyl-CoA hydratase / 3-hydroxybutyryl-CoA epimerase: DN051_08650.
* (S)-3-Hydroxybutanoyl-CoA => Acetoacetyl-CoA. (S)-3-Hydroxybutanoyl-CoA + NADP+ <=> Acetoacetyl-CoA + NADPH + H+ (R01976, EC 1.1.1.157). Catalysed by 3-hydroxybutyryl-CoA dehydrogenase: DN051_09600, DN051_13300, DN051_19550, DN051_30695.
* Acetoacetyl-CoA => Acetyl-CoA. 2 Acetyl-CoA <=> CoA + Acetoacetyl-CoA (R00238, EC 2.3.1.16, 2.3.1.9). Catalysed by acetyl-CoA C-acetyltransferase: DN051_26750, DN051_28310, DN051_08210, DN051_08655, DN051_13230, DN051_23215, DN051_34345; acetyl-CoA acyltransferase: DN051_01775, DN051_10795, DN051_26750, DN051_28310, DN051_32200.
* 3-Hydroxybenzoate => 2,5-Dihydroxybenzoate. 3-Hydroxybenzoate + Oxygen + NADH + H+ <=> 2,5-Dihydroxybenzoate + NAD+ + H2O (R02589, EC 1.14.13.24). Catalysed by 3-hydroxybenzoate 6-monooxygenase: DN051_13645, DN051_36950, DN051_38295.
* 4-Carboxy-4-hydroxy-2-oxoadipate <=> Oxaloacetate + Pyruvate (R00350, EC 4.1.3.17). Catalysed by 4-hydroxy-4-methyl-2-oxoglutarate aldolase: DN051_04625.
